Organism: Streptococcus pluranimalium. Proteins placed by automatic annotation (unreviewed entries).

Sub-pathway: AMP from IMP
Step 1 of 2: adenylosuccinate synthase (EC 6.3.4.4). Genes: purA (C0J00_01055, A0A2L0D737)
  IMP + L-aspartate + GTP = N(6)-(1,2-dicarboxyethyl)-AMP + GDP + phosphate + 2 H(+) [RHEA:15753]
Step 2 of 2: adenylosuccinate lyase (EC 4.3.2.2). Genes: C0J00_00415 (A0A2L0D260)
  (2S)-2-[5-amino-1-(5-phospho-beta-D-ribosyl)imidazole-4-carboxamido]succinate = 5-amino-1-(5-phospho-beta-D-ribosyl)imidazole-4-carboxamide + fumarate [RHEA:23920]
  N(6)-(1,2-dicarboxyethyl)-AMP = fumarate + AMP [RHEA:16853]

Pathway: AMP biosynthesis via de novo pathway (purine metabolism) in Streptococcus pluranimalium.
